# Pyruvate metabolism - Atopobium sp. oral taxon 416
KEGG pathway atb00620
Organism: Atopobium sp. oral taxon 416 (Prokaryotes > Bacteria > Actinomycetota > Atopobium)
Derived from the reference map by orthology, which does not show that the pathway is active here.
Class: Metabolism > Carbohydrate metabolism

Pyruvate oxidation, pyruvate => acetyl-CoA (module M00307, complete in this genome)
1. Pyruvate + Thiamin diphosphate => 2-(alpha-Hydroxyethyl)thiamine diphosphate. Reaction R00014. No gene is listed for this step.
2. 2-(alpha-Hydroxyethyl)thiamine diphosphate + Enzyme N6-(lipoyl)lysine => [Dihydrolipoyllysine-residue acetyltransferase] S-acetyldihydrolipoyllysine + Thiamin diphosphate. Reaction R03270. No gene is listed for this step.
3. [Dihydrolipoyllysine-residue acetyltransferase] S-acetyldihydrolipoyllysine <=> Acetyl-CoA + Enzyme N6-(dihydrolipoyl)lysine. Reaction R02569. No gene is listed for this step.
- Alternative to steps 1-3: Pyruvate => Acetyl-CoA. Pyruvate + CoA + NAD+ <=> Acetyl-CoA + CO2 + NADH + H+ (R00209, EC 1.2.1.104). Catalysed by dihydrolipoyl dehydrogenase: lpdA (J4859_09280). Alternatively: 2 Reduced ferredoxin + Acetyl-CoA + CO2 + 2 H+ <=> 2 Oxidized ferredoxin + Pyruvate + CoA (R01196, EC 1.2.7.1). Catalysed by pyruvate-ferredoxin/flavodoxin oxidoreductase: nifJ (J4859_05260). Alternatively: Pyruvate + CoA + Oxidized flavodoxin <=> Acetyl-CoA + CO2 + Reduced flavodoxin (R10866, EC 1.2.8.1). Catalysed by pyruvate-ferredoxin/flavodoxin oxidoreductase: nifJ.
4. Enzyme N6-(dihydrolipoyl)lysine <=> Enzyme N6-(lipoyl)lysine. Enzyme N6-(dihydrolipoyl)lysine + NAD+ <=> Enzyme N6-(lipoyl)lysine + NADH + H+ (R07618, EC 1.8.1.4). Catalysed by dihydrolipoyl dehydrogenase: lpdA.

Phosphate acetyltransferase-acetate kinase pathway, acetyl-CoA => acetate (module M00579, complete in this genome)
1. Acetyl-CoA <=> Acetyl phosphate. Acetyl-CoA + Orthophosphate <=> CoA + Acetyl phosphate (R00230, EC 2.3.1.8). Catalysed by phosphate acetyltransferase: pta (J4859_09835).
2. Acetyl phosphate <=> Acetate. ATP + Acetate <=> ADP + Acetyl phosphate (R00315, EC 2.7.2.1). Catalysed by acetate kinase: J4859_09850.

C4-dicarboxylic acid cycle, NADP - malic enzyme type (module M00172, partly present)
1. Phosphoenolpyruvate => Oxaloacetate. Orthophosphate + Oxaloacetate <=> H2O + Phosphoenolpyruvate + CO2 (R00345, EC 4.1.1.31). Catalysed by phosphoenolpyruvate carboxylase: J4859_12100.
2. Oxaloacetate <=> (S)-Malate. Reaction R00343. No gene is listed for this step.
3. (S)-Malate <=> Pyruvate + CO2. Reaction R00216. No gene is listed for this step.
4. Pyruvate <=> Phosphoenolpyruvate. ATP + Pyruvate + Orthophosphate <=> AMP + Phosphoenolpyruvate + Diphosphate (R00206, EC 2.7.9.1). Catalysed by pyruvate, orthophosphate dikinase: J4859_09440.

Further reactions
- Phosphoenolpyruvate => Pyruvate. ATP + Pyruvate <=> ADP + Phosphoenolpyruvate (R00200, EC 2.7.1.40). Catalysed by pyruvate kinase: pyk (J4859_05735).
- Acetyl phosphate => Acetate. Acetyl phosphate + H2O <=> Acetate + Orthophosphate (R00317, EC 3.6.1.7). Catalysed by acylphosphatase: J4859_02850, J4859_06000.
- Acetyl-CoA + Formate <=> Pyruvate. Acetyl-CoA + Formate <=> CoA + Pyruvate (R00212, EC 2.3.1.54). Catalysed by formate C-acetyltransferase: pflB (J4859_05355).
- (S)-Malate <=> Pyruvate. (S)-Malate + NAD+ <=> Pyruvate + CO2 + NADH + H+ (R00214, EC 1.1.1.38). Catalysed by malate dehydrogenase (oxaloacetate-decarboxylating): J4859_11260.
- Acetyl-CoA => Malonyl-CoA. ATP + Acetyl-CoA + HCO3- <=> ADP + Orthophosphate + Malonyl-CoA (R00742, EC 6.4.1.2). Catalysed by acetyl-CoA carboxylase, biotin carboxylase subunit: accC (J4859_01030); acetyl-CoA carboxylase biotin carboxyl carrier protein: J4859_01020.
- Acetyl-CoA => alpha-Isopropylmalate. alpha-Isopropylmalate + CoA <=> Acetyl-CoA + 3-Methyl-2-oxobutanoic acid + H2O (R01213, EC 2.3.3.13). Catalysed by 2-isopropylmalate synthase: J4859_13240.
- (R)-Lactate <=> Pyruvate. (R)-Lactate + NAD+ <=> Pyruvate + NADH + H+ (R00704, EC 1.1.1.28). Catalysed by D-lactate dehydrogenase: J4859_05740.
- Oxaloacetate <=> Phosphoenolpyruvate. ATP + Oxaloacetate <=> ADP + Phosphoenolpyruvate + CO2 (R00341, EC 4.1.1.49). Catalysed by phosphoenolpyruvate carboxykinase (ATP): pckA (J4859_09840).
- Phosphoenolpyruvate => Pyruvate. Nucleoside triphosphate + Pyruvate <=> NDP + Phosphoenolpyruvate (R02320, EC 2.7.1.40). Catalysed by pyruvate kinase: pyk.
- (S)-Lactate <=> Pyruvate. (S)-Lactate + NAD+ <=> Pyruvate + NADH + H+ (R00703, EC 1.1.1.27). Catalysed by L-lactate dehydrogenase: J4859_00505, J4859_12200.
- (S)-Lactate <=> (R)-Lactate (R01450, EC 5.1.2.1). Catalysed by lactate racemase: larA (J4859_03060).
- Acetaldehyde <=> Acetyl-CoA. Acetaldehyde + CoA + NAD+ <=> Acetyl-CoA + NADH + H+ (R00228, EC 1.2.1.10). Catalysed by acetaldehyde dehydrogenase / alcohol dehydrogenase: adhE (J4859_07845).
- Acetaldehyde <=> Acetate. Acetaldehyde + NAD+ + H2O <=> Acetate + NADH + H+ (R00710, EC 1.2.1.3). Catalysed by aldehyde dehydrogenase (NAD+): J4859_04185.
- Ethanol <=> Acetaldehyde. Ethanol + NAD+ <=> Acetaldehyde + NADH + H+ (R00754, EC 1.1.1.1). Catalysed by acetaldehyde dehydrogenase / alcohol dehydrogenase: adhE.
- (R)-S-Lactoylglutathione => (R)-Lactate. (R)-S-Lactoylglutathione + H2O <=> Glutathione + (R)-Lactate (R01736, EC 3.1.2.6). Catalysed by hydroxyacylglutathione hydrolase: J4859_08085.

Modules complete in this genome
- Phosphate acetyltransferase-acetate kinase pathway, acetyl-CoA => acetate (M00579)
- Pyruvate oxidation, pyruvate => acetyl-CoA (M00307)
